Chorismate biosynthesis in Nakaseomyces glabratus CBS 138

Class: Metabolic intermediate biosynthesis. Proteins placed by automatic annotation (unreviewed entries).

Sub-pathway: chorismate from D-erythrose 4-phosphate and phosphoenolpyruvate
Step 7 of 7: chorismate synthase (EC 4.2.3.5). Genes: CAGL0E05016g (Q6FV38)
  5-O-(1-carboxyvinyl)-3-phosphoshikimate = chorismate + phosphate [RHEA:21020]
